Organism: Methanocaldococcus vulcanius M7. Proteins placed by automatic annotation (unreviewed entries).

Sub-pathway: XMP from IMP
Step 1 of 1: IMP dehydrogenase (EC 1.1.1.205). Genes: guaB (Metvu_1243, C9RHP6)
  IMP + NAD(+) + H2O = XMP + NADH + H(+) [RHEA:11708]

Pathway: XMP biosynthesis via de novo pathway (purine metabolism) in Methanocaldococcus vulcanius M7.
